Organism: Acinetobacter rongchengensis. Proteins placed by automatic annotation (unreviewed entries).

Other members. Genes: D7V20_02605 (A0A3A8EYP8)

Pathway: nitrate reduction (assimilation) (nitrogen metabolism) in Acinetobacter rongchengensis.
